LPS O-antigen biosynthesis in Kushneria phyllosphaerae

Class: Bacterial outer membrane biogenesis. Proteins placed by automatic annotation (unreviewed entries).

Member: dTDP-4-dehydrorhamnose reductase (EC 1.1.1.133). Genes: KSP9073_02060 (A0A2R8CMA2)
  dTDP-beta-L-rhamnose + NADP(+) = dTDP-4-dehydro-beta-L-rhamnose + NADPH + H(+) [RHEA:21796]
